Lipopolysaccharide biosynthesis - Rickettsia tillamookensis
KEGG pathway rtl00540
Organism: Rickettsia tillamookensis (Prokaryotes > Bacteria > Alphaproteobacteria > Rickettsia)
Genes are placed on KEGG's reference pathway by orthology. The organism may not use every step.
Class: Metabolism > Glycan biosynthesis and metabolism

[KDO2-lipid A biosynthesis, Raetz pathway, LpxL-LpxM type (module M00060, partly present)]
(1) UDP-N-acetyl-alpha-D-glucosamine => UDP-3-O-(3-hydroxytetradecanoyl)-N-acetylglucosamine. (3R)-3-Hydroxytetradecanoyl-[acyl-carrier protein] + UDP-N-acetyl-alpha-D-glucosamine <=> Acyl-carrier protein + UDP-3-O-(3-hydroxytetradecanoyl)-N-acetylglucosamine (R04567, EC 2.3.1.129). Catalysed by UDP-N-acetylglucosamine acyltransferase: lpxA (H6P87_00007).
(2) UDP-3-O-(3-hydroxytetradecanoyl)-N-acetylglucosamine => UDP-3-O-(3-hydroxytetradecanoyl)-D-glucosamine. UDP-3-O-(3-hydroxytetradecanoyl)-N-acetylglucosamine + H2O <=> UDP-3-O-(3-hydroxytetradecanoyl)-D-glucosamine + Acetate (R04587, EC 3.5.1.108). Catalysed by UDP-3-O-[3-hydroxymyristoyl] N-acetylglucosamine deacetylase: lpxC (H6P87_00345).
(3) UDP-3-O-(3-hydroxytetradecanoyl)-D-glucosamine => UDP-2,3-bis(3-hydroxytetradecanoyl)glucosamine. UDP-3-O-(3-hydroxytetradecanoyl)-D-glucosamine + (3R)-3-Hydroxytetradecanoyl-[acyl-carrier protein] <=> UDP-2,3-bis(3-hydroxytetradecanoyl)glucosamine + Acyl-carrier protein (R04550, EC 2.3.1.191). Catalysed by UDP-3-O-[3-hydroxymyristoyl] glucosamine N-acyltransferase: lpxD (H6P87_00009).
(4) UDP-2,3-bis(3-hydroxytetradecanoyl)glucosamine => Lipid X. UDP-2,3-bis(3-hydroxytetradecanoyl)glucosamine + H2O <=> UMP + Lipid X (R04549, EC 3.6.1.54). Catalysed by UDP-2,3-diacylglucosamine hydrolase: lpxI (H6P87_01152).
(5) UDP-2,3-bis(3-hydroxytetradecanoyl)glucosamine + Lipid X => Lipid A disaccharide. UDP-2,3-bis(3-hydroxytetradecanoyl)glucosamine + Lipid X <=> UDP + Lipid A disaccharide (R04606, EC 2.4.1.182). Catalysed by lipid-A-disaccharide synthase: lpxB (H6P87_00460).
(6) Lipid A disaccharide => 2,3,2'3'-Tetrakis(3-hydroxytetradecanoyl)-D-glucosaminyl-1,6-beta-D-glucosamine 1,4'-bisphosphate. ATP + Lipid A disaccharide <=> ADP + 2,3,2'3'-Tetrakis(3-hydroxytetradecanoyl)-D-glucosaminyl-1,6-beta-D-glucosamine 1,4'-bisphosphate (R04657, EC 2.7.1.130). Catalysed by tetraacyldisaccharide 4'-kinase: lpxK (H6P87_01130).
(7) 2,3,2'3'-Tetrakis(3-hydroxytetradecanoyl)-D-glucosaminyl-1,6-beta-D-glucosamine 1,4'-bisphosphate => 3-Deoxy-D-manno-octulosonyl-lipid IV(A). 2,3,2'3'-Tetrakis(3-hydroxytetradecanoyl)-D-glucosaminyl-1,6-beta-D-glucosamine 1,4'-bisphosphate + CMP-3-deoxy-D-manno-octulosonate <=> 3-Deoxy-D-manno-octulosonyl-lipid IV(A) + CMP (R04658, EC 2.4.99.12). Catalysed by 3-deoxy-D-manno-octulosonic-acid transferase: waaA (H6P87_00124).
(8) 3-Deoxy-D-manno-octulosonyl-lipid IV(A) => KDO2-lipid IVA. 3-Deoxy-D-manno-octulosonyl-lipid IV(A) + CMP-3-deoxy-D-manno-octulosonate <=> KDO2-lipid IVA + CMP (R05074, EC 2.4.99.13). Catalysed by 3-deoxy-D-manno-octulosonic-acid transferase: waaA.
(9) KDO2-lipid IVA => Lauroyl-KDO2-lipid IV(A). Dodecanoyl-[acyl-carrier protein] + KDO2-lipid IVA <=> Lauroyl-KDO2-lipid IV(A) + Acyl-carrier protein (R05146, EC 2.3.1.241). Catalysed by Kdo2-lipid IVA lauroyltransferase/acyltransferase: lpxL (H6P87_01129).
(10) Lauroyl-KDO2-lipid IV(A) => KDO2-lipid A. Reaction R05075. No gene is listed for this step.

[Further reactions]
D-Arabinose 5-phosphate => 3-Deoxy-D-manno-octulosonate 8-phosphate. 3-Deoxy-D-manno-octulosonate 8-phosphate + Orthophosphate <=> Phosphoenolpyruvate + D-Arabinose 5-phosphate + H2O (R03254, EC 2.5.1.55). Catalysed by 2-dehydro-3-deoxyphosphooctonate aldolase (KDO 8-P synthase): kdsA (H6P87_00094).
3-Deoxy-D-manno-octulosonate => CMP-3-deoxy-D-manno-octulosonate. CTP + 3-Deoxy-D-manno-octulosonate <=> Diphosphate + CMP-3-deoxy-D-manno-octulosonate (R03351, EC 2.7.7.38). Catalysed by 3-deoxy-manno-octulosonate cytidylyltransferase (CMP-KDO synthetase): kdsB (H6P87_00535).
Octadecanoyl-[acyl-carrier protein] + H. pylori KDO2-lipid IVA <=> Stearoyl-KDO2-lipid IVA + Acyl-carrier protein (R12193, EC 2.3.1.-). Catalysed by Kdo2-lipid IVA lauroyltransferase/acyltransferase: lpxL.
D-Arabinose 5-phosphate <=> D-Ribulose 5-phosphate (R01530, EC 5.3.1.13). Catalysed by arabinose-5-phosphate isomerase: kdsD (H6P87_00677).
3-Deoxy-D-manno-octulosonyl-lipid IV(A) + CMP-3-deoxy-D-manno-octulosonate <=> Di[3-deoxy-D-manno-octulosonyl]-lipid IV(A) + CMP (R06285, EC 2.4.99.13). Catalysed by 3-deoxy-D-manno-octulosonic-acid transferase: waaA.
